Cellular respiration > oxidative phosphorylation > NADH dehydrogenase complex > non-core modules > beta subcomplex
Lotus japonicus, MapMan bin assignment (MapMan store resource 543)

Identifier: 2.4.1.4.2
Parent bin: Cellular respiration > oxidative phosphorylation > NADH dehydrogenase complex > non-core modules
Child terms with annotated genes: Cellular respiration > oxidative phosphorylation > NADH dehydrogenase complex > non-core modules > beta subcomplex > component NDUFB1/MNLL (1); Cellular respiration > oxidative phosphorylation > NADH dehydrogenase complex > non-core modules > beta subcomplex > component NDUFB11/ESSS (2); Cellular respiration > oxidative phosphorylation > NADH dehydrogenase complex > non-core modules > beta subcomplex > component NDUFB3/B12 (1); Cellular respiration > oxidative phosphorylation > NADH dehydrogenase complex > non-core modules > beta subcomplex > component NDUFB5/SGDH (2); Cellular respiration > oxidative phosphorylation > NADH dehydrogenase complex > non-core modules > beta subcomplex > component NDUFB7/B18 (1); Cellular respiration > oxidative phosphorylation > NADH dehydrogenase complex > non-core modules > beta subcomplex > component NDUFB8/ASHI (1); Cellular respiration > oxidative phosphorylation > NADH dehydrogenase complex > non-core modules > beta subcomplex > component NDUFB9/B22 (1); Cellular respiration > oxidative phosphorylation > NADH dehydrogenase complex > non-core modules > beta subcomplex > component NDUFB10/PDSW (1)

Cellular respiration > oxidative phosphorylation > NADH dehydrogenase complex > non-core modules > beta subcomplex > component NDUFB1/MNLL (1):
- lotjagi6g1v0284600

Cellular respiration > oxidative phosphorylation > NADH dehydrogenase complex > non-core modules > beta subcomplex > component NDUFB11/ESSS (2):
- lotjagi2g1v0413000
- lotjagi5g1v0145800

Cellular respiration > oxidative phosphorylation > NADH dehydrogenase complex > non-core modules > beta subcomplex > component NDUFB3/B12 (1):
- lotjagi4g1v0002400_lc

Cellular respiration > oxidative phosphorylation > NADH dehydrogenase complex > non-core modules > beta subcomplex > component NDUFB5/SGDH (2):
- lotjagi1g1v0062300_lc
- lotjagi4g1v0391700

Cellular respiration > oxidative phosphorylation > NADH dehydrogenase complex > non-core modules > beta subcomplex > component NDUFB7/B18 (1):
- lotjagi5g1v0347500

Cellular respiration > oxidative phosphorylation > NADH dehydrogenase complex > non-core modules > beta subcomplex > component NDUFB8/ASHI (1):
lotjagi4g1v0206200

Cellular respiration > oxidative phosphorylation > NADH dehydrogenase complex > non-core modules > beta subcomplex > component NDUFB9/B22 (1):
lotjagi3g1v0514800

Cellular respiration > oxidative phosphorylation > NADH dehydrogenase complex > non-core modules > beta subcomplex > component NDUFB10/PDSW (1):
- lotjagi2g1v0209100
